L-methionine biosynthesis via de novo pathway in Heliomicrobium modesticaldum Ice1

Class: Amino-acid biosynthesis. Proteins placed by automatic annotation (unreviewed entries).

Sub-pathway: L-homoserine from L-aspartate
Step 1 of 3: aspartate kinase (EC 2.7.2.4). Genes: HM1_1939 (B0TFR7), HM1_2331 (B0THT1)
  L-aspartate + ATP = 4-phospho-L-aspartate + ADP [RHEA:23776]
Step 2 of 3: aspartate-semialdehyde dehydrogenase (EC 1.2.1.11). Genes: asd (HM1_2330, B0THT0)
  L-aspartate 4-semialdehyde + phosphate + NADP(+) = 4-phospho-L-aspartate + NADPH + H(+) [RHEA:24284]
Step 3 of 3: homoserine dehydrogenase (EC 1.1.1.3). Genes: thrA (HM1_1936, B0TFR4)
  L-homoserine + NADP(+) = L-aspartate 4-semialdehyde + NADPH + H(+) [RHEA:15761]

Sub-pathway: L-methionine from L-homocysteine (MetH route)
Step 1 of 1: methionine synthase (EC 2.1.1.13). Genes: metH (HM1_2499, B0TAJ7)
  (6S)-5-methyl-5,6,7,8-tetrahydrofolate + L-homocysteine = (6S)-5,6,7,8-tetrahydrofolate + L-methionine [RHEA:11172]

Sub-pathway: O-acetyl-L-homoserine from L-homoserine
Step 1 of 1: homoserine O-acetyltransferase (EC 2.3.1.31). Genes: metX (HM1_0095, B0TI47)
  L-homoserine + acetyl-CoA = O-acetyl-L-homoserine + CoA [RHEA:13701]
